Glutamate metabolism in Mycobacterium senuense DSM 44999
Subsystem of EMBL GEMs Mycobacterium senuense DSM 44999, a genome-scale metabolic model of Mycobacterium senuense DSM 44999. It holds 6 reactions and 6 genes.
The model file names no subsystems; reactions are grouped by the subsystem or pathway that their identifiers have in BiGG, VMH, KEGG or MetaCyc, so a group may be only a fragment of its pathway.

1. Glutamine synthetase, EC 6.3.1.2
   ATP + L-Glutamate + Ammonium → ADP + L-Glutamine + H+ + Phosphate  (cytosol)

2. Glutaminase, EC 6.3.5.5
   L-Glutamine + H2O → L-Glutamate + Ammonium  (cytosol)
   Genes: WP_085081898.1

3. Glutamate Decarboxylase, EC 4.1.1.15
   L-Glutamate + H+ → 4-Aminobutanoate + CO2  (cytosol)
   Genes: WP_085083179.1

4. Glutamate dehydrogenase  NAD, EC 1.4.1.4
   L-Glutamate + H2O + Nicotinamide adenine dinucleotide → 2-Oxoglutarate + H+ + Nicotinamide adenine dinucleotide - reduced + Ammonium  (cytosol)
   Genes: WP_085083353.1

5. Glutamate dehydrogenase (NADP), EC 1.4.1.4
   L-Glutamate + H2O + Nicotinamide adenine dinucleotide phosphate ⇌ 2-Oxoglutarate + H+ + Nicotinamide adenine dinucleotide phosphate - reduced + Ammonium  (cytosol)
   Genes: WP_085082472.1

6. Glutamate synthase (NADPH), EC 1.4.1.13
   2-Oxoglutarate + L-Glutamine + H+ + Nicotinamide adenine dinucleotide phosphate - reduced → 2 L-Glutamate + Nicotinamide adenine dinucleotide phosphate  (cytosol)
   Genes: WP_085081500.1 and WP_085081527.1